# Fatty acid degradation - Strigops habroptila (Kakapo)
KEGG pathway shab00071
Organism: Strigops habroptila (Kakapo) (Eukaryotes > Animals > Birds > Psittaciformes)
Genes are placed on KEGG's reference pathway by orthology. The organism may not use every step.
Class: Metabolism > Lipid metabolism

[beta-Oxidation (module M00087, complete in this genome)]
1. Palmitoyl-CoA => trans-Hexadec-2-enoyl-CoA. Palmitoyl-CoA + FAD <=> trans-Hexadec-2-enoyl-CoA + FADH2 (R01279, EC 1.3.3.6, 1.3.8.7, 1.3.8.8). Catalysed by acyl-CoA oxidase: ACOX3 (115610399), ACOX1 (115616493); acyl-CoA dehydrogenase: ACADM (115612010); long-chain-acyl-CoA dehydrogenase: ACADL (115608236).
2. trans-Hexadec-2-enoyl-CoA <=> (S)-3-Hydroxyhexadecanoyl-CoA. (S)-3-Hydroxyhexadecanoyl-CoA <=> trans-Hexadec-2-enoyl-CoA + H2O (R04738, EC 4.2.1.17). Catalysed by enoyl-CoA hydratase: ECHS1 (115608053); enoyl-CoA hydratase / 3-hydroxyacyl-CoA dehydrogenase / 3,2-trans-enoyl-CoA isomerase: EHHADH (115611825); enoyl-CoA hydratase / long-chain 3-hydroxyacyl-CoA dehydrogenase: HADHA (115609413).
3. (S)-3-Hydroxyhexadecanoyl-CoA <=> 3-Oxopalmitoyl-CoA. (S)-3-Hydroxyhexadecanoyl-CoA + NAD+ <=> 3-Oxopalmitoyl-CoA + NADH + H+ (R04737, EC 1.1.1.211, 1.1.1.35). Catalysed by 3-hydroxyacyl-CoA dehydrogenase: HADH (115610291); enoyl-CoA hydratase / 3-hydroxyacyl-CoA dehydrogenase / 3,2-trans-enoyl-CoA isomerase: EHHADH; enoyl-CoA hydratase / long-chain 3-hydroxyacyl-CoA dehydrogenase: HADHA.
4. 3-Oxopalmitoyl-CoA <=> Tetradecanoyl-CoA + Acetyl-CoA. Tetradecanoyl-CoA + Acetyl-CoA <=> CoA + 3-Oxopalmitoyl-CoA (R03991, EC 2.3.1.16). Catalysed by acetyl-CoA acyltransferase 2: ACAA2 (115601130); acetyl-CoA acyltransferase: HADHB (115609414); acetyl-CoA acyltransferase 1: ACAA1 (115609410).
5. Tetradecanoyl-CoA => trans-Tetradec-2-enoyl-CoA. Tetradecanoyl-CoA + FAD <=> trans-Tetradec-2-enoyl-CoA + FADH2 (R03990, EC 1.3.3.6, 1.3.8.7, 1.3.8.8). Catalysed by acyl-CoA oxidase: ACOX3, ACOX1; acyl-CoA dehydrogenase: ACADM; long-chain-acyl-CoA dehydrogenase: ACADL.
6. trans-Tetradec-2-enoyl-CoA <=> (S)-3-Hydroxytetradecanoyl-CoA. (S)-3-Hydroxytetradecanoyl-CoA <=> trans-Tetradec-2-enoyl-CoA + H2O (R04740, EC 4.2.1.17). Catalysed by enoyl-CoA hydratase: ECHS1; enoyl-CoA hydratase / 3-hydroxyacyl-CoA dehydrogenase / 3,2-trans-enoyl-CoA isomerase: EHHADH; enoyl-CoA hydratase / long-chain 3-hydroxyacyl-CoA dehydrogenase: HADHA.
7. (S)-3-Hydroxytetradecanoyl-CoA <=> 3-Oxotetradecanoyl-CoA. (S)-3-Hydroxytetradecanoyl-CoA + NAD+ <=> 3-Oxotetradecanoyl-CoA + NADH (R04739, EC 1.1.1.211, 1.1.1.35). Catalysed by 3-hydroxyacyl-CoA dehydrogenase: HADH; enoyl-CoA hydratase / 3-hydroxyacyl-CoA dehydrogenase / 3,2-trans-enoyl-CoA isomerase: EHHADH; enoyl-CoA hydratase / long-chain 3-hydroxyacyl-CoA dehydrogenase: HADHA.
8. 3-Oxotetradecanoyl-CoA <=> Lauroyl-CoA + Acetyl-CoA. Lauroyl-CoA + Acetyl-CoA <=> CoA + 3-Oxotetradecanoyl-CoA (R03858, EC 2.3.1.16). Catalysed by acetyl-CoA acyltransferase 2: ACAA2; acetyl-CoA acyltransferase: HADHB; acetyl-CoA acyltransferase 1: ACAA1.
9. Lauroyl-CoA => 2-trans-Dodecenoyl-CoA. Lauroyl-CoA + FAD <=> 2-trans-Dodecenoyl-CoA + FADH2 (R03857, EC 1.3.3.6, 1.3.8.7, 1.3.8.8). Catalysed by acyl-CoA oxidase: ACOX3, ACOX1; acyl-CoA dehydrogenase: ACADM; long-chain-acyl-CoA dehydrogenase: ACADL.
10. 2-trans-Dodecenoyl-CoA <=> (S)-3-Hydroxydodecanoyl-CoA. (S)-3-Hydroxydodecanoyl-CoA <=> 2-trans-Dodecenoyl-CoA + H2O (R04170, EC 4.2.1.17). Catalysed by enoyl-CoA hydratase: ECHS1; enoyl-CoA hydratase / 3-hydroxyacyl-CoA dehydrogenase / 3,2-trans-enoyl-CoA isomerase: EHHADH; enoyl-CoA hydratase / long-chain 3-hydroxyacyl-CoA dehydrogenase: HADHA.
11. (S)-3-Hydroxydodecanoyl-CoA <=> 3-Oxododecanoyl-CoA. (S)-3-Hydroxydodecanoyl-CoA + NAD+ <=> 3-Oxododecanoyl-CoA + NADH + H+ (R04741, EC 1.1.1.211, 1.1.1.35). Catalysed by 3-hydroxyacyl-CoA dehydrogenase: HADH; enoyl-CoA hydratase / 3-hydroxyacyl-CoA dehydrogenase / 3,2-trans-enoyl-CoA isomerase: EHHADH; enoyl-CoA hydratase / long-chain 3-hydroxyacyl-CoA dehydrogenase: HADHA.
12. 3-Oxododecanoyl-CoA <=> Decanoyl-CoA + Acetyl-CoA. Decanoyl-CoA + Acetyl-CoA <=> CoA + 3-Oxododecanoyl-CoA (R04742, EC 2.3.1.16). Catalysed by acetyl-CoA acyltransferase 2: ACAA2; acetyl-CoA acyltransferase: HADHB; acetyl-CoA acyltransferase 1: ACAA1.
13. Decanoyl-CoA => trans-Dec-2-enoyl-CoA. Decanoyl-CoA + FAD <=> trans-Dec-2-enoyl-CoA + FADH2 (R04754, EC 1.3.3.6, 1.3.8.7, 1.3.8.8). Catalysed by acyl-CoA oxidase: ACOX3, ACOX1; acyl-CoA dehydrogenase: ACADM; long-chain-acyl-CoA dehydrogenase: ACADL.
14. trans-Dec-2-enoyl-CoA <=> (S)-Hydroxydecanoyl-CoA. (S)-Hydroxydecanoyl-CoA <=> trans-Dec-2-enoyl-CoA + H2O (R04744, EC 4.2.1.17). Catalysed by enoyl-CoA hydratase: ECHS1; enoyl-CoA hydratase / 3-hydroxyacyl-CoA dehydrogenase / 3,2-trans-enoyl-CoA isomerase: EHHADH; enoyl-CoA hydratase / long-chain 3-hydroxyacyl-CoA dehydrogenase: HADHA.
15. (S)-Hydroxydecanoyl-CoA <=> 3-Oxodecanoyl-CoA. (S)-Hydroxydecanoyl-CoA + NAD+ <=> 3-Oxodecanoyl-CoA + NADH + H+ (R04743, EC 1.1.1.211, 1.1.1.35). Catalysed by 3-hydroxyacyl-CoA dehydrogenase: HADH; enoyl-CoA hydratase / 3-hydroxyacyl-CoA dehydrogenase / 3,2-trans-enoyl-CoA isomerase: EHHADH; enoyl-CoA hydratase / long-chain 3-hydroxyacyl-CoA dehydrogenase: HADHA.
16. 3-Oxodecanoyl-CoA <=> Octanoyl-CoA + Acetyl-CoA. Octanoyl-CoA + Acetyl-CoA <=> CoA + 3-Oxodecanoyl-CoA (R03778, EC 2.3.1.16). Catalysed by acetyl-CoA acyltransferase 2: ACAA2; acetyl-CoA acyltransferase: HADHB; acetyl-CoA acyltransferase 1: ACAA1.
17. Octanoyl-CoA => trans-Oct-2-enoyl-CoA. Octanoyl-CoA + FAD <=> trans-Oct-2-enoyl-CoA + FADH2 (R03777, EC 1.3.3.6, 1.3.8.7, 1.3.8.8). Catalysed by acyl-CoA oxidase: ACOX3, ACOX1; acyl-CoA dehydrogenase: ACADM; long-chain-acyl-CoA dehydrogenase: ACADL.
18. trans-Oct-2-enoyl-CoA <=> (S)-3-Hydroxyoctanoyl-CoA. (S)-3-Hydroxyoctanoyl-CoA <=> trans-Oct-2-enoyl-CoA + H2O (R04746, EC 4.2.1.17). Catalysed by enoyl-CoA hydratase: ECHS1; enoyl-CoA hydratase / 3-hydroxyacyl-CoA dehydrogenase / 3,2-trans-enoyl-CoA isomerase: EHHADH; enoyl-CoA hydratase / long-chain 3-hydroxyacyl-CoA dehydrogenase: HADHA.
19. (S)-3-Hydroxyoctanoyl-CoA <=> 3-Oxooctanoyl-CoA. (S)-3-Hydroxyoctanoyl-CoA + NAD+ <=> 3-Oxooctanoyl-CoA + NADH + H+ (R04745, EC 1.1.1.211, 1.1.1.35). Catalysed by 3-hydroxyacyl-CoA dehydrogenase: HADH; enoyl-CoA hydratase / 3-hydroxyacyl-CoA dehydrogenase / 3,2-trans-enoyl-CoA isomerase: EHHADH; enoyl-CoA hydratase / long-chain 3-hydroxyacyl-CoA dehydrogenase: HADHA.
20. 3-Oxooctanoyl-CoA <=> Hexanoyl-CoA + Acetyl-CoA. Hexanoyl-CoA + Acetyl-CoA <=> CoA + 3-Oxooctanoyl-CoA (R04747, EC 2.3.1.16). Catalysed by acetyl-CoA acyltransferase 2: ACAA2; acetyl-CoA acyltransferase: HADHB; acetyl-CoA acyltransferase 1: ACAA1.
21. Hexanoyl-CoA => trans-Hex-2-enoyl-CoA. Hexanoyl-CoA + FAD <=> trans-Hex-2-enoyl-CoA + FADH2 (R04751, EC 1.3.3.6, 1.3.8.1, 1.3.8.5, 1.3.8.7, 1.3.8.8). Catalysed by acyl-CoA oxidase: ACOX3, ACOX1; butyryl-CoA dehydrogenase: ACADS (115614826); acyl-CoA dehydrogenase: ACADM; long-chain-acyl-CoA dehydrogenase: ACADL; short-chain 2-methylacyl-CoA dehydrogenase: ACADSB (115608435).
22. trans-Hex-2-enoyl-CoA <=> (S)-Hydroxyhexanoyl-CoA. (S)-Hydroxyhexanoyl-CoA <=> trans-Hex-2-enoyl-CoA + H2O (R04749, EC 4.2.1.17). Catalysed by enoyl-CoA hydratase: ECHS1; enoyl-CoA hydratase / 3-hydroxyacyl-CoA dehydrogenase / 3,2-trans-enoyl-CoA isomerase: EHHADH; enoyl-CoA hydratase / long-chain 3-hydroxyacyl-CoA dehydrogenase: HADHA.
23. (S)-Hydroxyhexanoyl-CoA <=> 3-Oxohexanoyl-CoA. (S)-Hydroxyhexanoyl-CoA + NAD+ <=> 3-Oxohexanoyl-CoA + NADH + H+ (R04748, EC 1.1.1.211, 1.1.1.35). Catalysed by 3-hydroxyacyl-CoA dehydrogenase: HADH; enoyl-CoA hydratase / 3-hydroxyacyl-CoA dehydrogenase / 3,2-trans-enoyl-CoA isomerase: EHHADH; enoyl-CoA hydratase / long-chain 3-hydroxyacyl-CoA dehydrogenase: HADHA.
24. 3-Oxohexanoyl-CoA <=> Butanoyl-CoA + Acetyl-CoA. Acetyl-CoA + Butanoyl-CoA <=> CoA + 3-Oxohexanoyl-CoA (R01177, EC 2.3.1.16, 2.3.1.9). Catalysed by acetyl-CoA C-acetyltransferase: ACAT2 (115613425), ACAT1 (115602312); acetyl-CoA acyltransferase 2: ACAA2; acetyl-CoA acyltransferase: HADHB; acetyl-CoA acyltransferase 1: ACAA1.
25. Butanoyl-CoA => Crotonoyl-CoA. Butanoyl-CoA + FAD <=> FADH2 + Crotonoyl-CoA (R01175, EC 1.3.3.6, 1.3.8.1, 1.3.8.7). Catalysed by acyl-CoA oxidase: ACOX3, ACOX1; butyryl-CoA dehydrogenase: ACADS; acyl-CoA dehydrogenase: ACADM; short-chain 2-methylacyl-CoA dehydrogenase: ACADSB.
26. Crotonoyl-CoA <=> (S)-3-Hydroxybutanoyl-CoA. (S)-3-Hydroxybutanoyl-CoA <=> Crotonoyl-CoA + H2O (R03026, EC 4.2.1.17). Catalysed by enoyl-CoA hydratase: ECHS1; enoyl-CoA hydratase / 3-hydroxyacyl-CoA dehydrogenase / 3,2-trans-enoyl-CoA isomerase: EHHADH; enoyl-CoA hydratase / long-chain 3-hydroxyacyl-CoA dehydrogenase: HADHA.
27. (S)-3-Hydroxybutanoyl-CoA <=> Acetoacetyl-CoA. (S)-3-Hydroxybutanoyl-CoA + NAD+ <=> Acetoacetyl-CoA + NADH + H+ (R01975, EC 1.1.1.35). Catalysed by 3-hydroxyacyl-CoA dehydrogenase: HADH; enoyl-CoA hydratase / 3-hydroxyacyl-CoA dehydrogenase / 3,2-trans-enoyl-CoA isomerase: EHHADH.
28. Acetoacetyl-CoA <=> Acetyl-CoA. 2 Acetyl-CoA <=> CoA + Acetoacetyl-CoA (R00238, EC 2.3.1.16, 2.3.1.9). Catalysed by acetyl-CoA C-acetyltransferase: ACAT2, ACAT1; acetyl-CoA acyltransferase 2: ACAA2; acetyl-CoA acyltransferase: HADHB; acetyl-CoA acyltransferase 1: ACAA1.

[Further reactions]
* Hexadecanoic acid <=> Palmitoyl-CoA. ATP + Hexadecanoic acid + CoA <=> AMP + Palmitoyl-CoA + Diphosphate (R01280, EC 6.2.1.3). Catalysed by long-chain-fatty-acid---CoA ligase: ACSL1 (115610964), ACSL3 (115611627), ACSL4 (115613206), ACSL5 (115609028), ACSL6 (115615542); long-chain-fatty-acid---CoA ligase: ACSBG2 (115618239), ACSBG1 (115613028).
* L-Palmitoylcarnitine => Palmitoyl-CoA. Palmitoyl-CoA + L-Carnitine <=> CoA + L-Palmitoylcarnitine (R01923, EC 2.3.1.21). Catalysed by carnitine O-palmitoyltransferase 1, liver isoform: CPT1A (115606313); carnitine O-palmitoyltransferase 2: CPT2 (115611247); carnitine O-palmitoyltransferase 1, muscle isoform: CPT1B (115601739).
* cis,cis-3,6-Dodecadienoyl-CoA <=> trans,cis-Lauro-2,6-dienoyl-CoA (R04756, EC 5.3.3.8). Catalysed by enoyl-CoA hydratase / 3-hydroxyacyl-CoA dehydrogenase / 3,2-trans-enoyl-CoA isomerase: EHHADH; Delta3-Delta2-enoyl-CoA isomerase: ECI1 (115606795); Delta3-Delta2-enoyl-CoA isomerase: ECI2 (115619107).
* Primary alcohol <=> Aldehyde. Primary alcohol + NAD+ <=> Aldehyde + NADH + H+ (R00623, EC 1.1.1.1). Catalysed by S-(hydroxymethyl)glutathione dehydrogenase / alcohol dehydrogenase: 115610328; alcohol dehydrogenase 1/7: 115610712.
* Aldehyde <=> Fatty acid. Aldehyde + NAD+ + H2O <=> Fatty acid + NADH + H+ (R00631, EC 1.2.1.3). Catalysed by aldehyde dehydrogenase (NAD+): ALDH3A2 (115602004), ALDH2 (115614760); aldehyde dehydrogenase family 9 member A1: ALDH9A1 (115611874); aldehyde dehydrogenase family 7 member A1: ALDH7A1 (115619661).
* Fatty acid => omega-Hydroxy fatty acid. Fatty acid + Oxygen + [Reduced NADPH---hemoprotein reductase] <=> omega-Hydroxy fatty acid + [Oxidized NADPH---hemoprotein reductase] + H2O (R01348, EC 1.14.14.80). Catalysed by long-chain fatty acid omega-monooxygenase: 115610290.

[Compounds on the reference map, across all species]
CoA; Acetyl-CoA; Aldehyde; Butanoyl-CoA; Palmitoyl-CoA; Fatty acid; Primary alcohol; Acyl-carrier protein; Hexadecanoic acid; Acetoacetyl-CoA; Reduced rubredoxin; Oxidized rubredoxin; Glutarate; Hexadecanal; Glutaryl-CoA; Long-chain fatty acid; 1-Hexadecanol; Crotonoyl-CoA; (S)-3-Hydroxybutanoyl-CoA; Alkane; Lauroyl-CoA; Octanoyl-CoA; Tetradecanoyl-CoA; L-Palmitoylcarnitine; 2-trans-Dodecenoyl-CoA; omega-Hydroxy fatty acid; (R)-3-Hydroxybutanoyl-CoA; alpha-Hydroxy fatty acid; (S)-3-Hydroxyhexadecanoyl-CoA; 3-Oxopalmitoyl-CoA; (S)-3-Hydroxytetradecanoyl-CoA; 3-Oxotetradecanoyl-CoA; (S)-3-Hydroxydodecanoyl-CoA; 3-Oxododecanoyl-CoA; (S)-Hydroxydecanoyl-CoA; 3-Oxodecanoyl-CoA; (S)-3-Hydroxyoctanoyl-CoA; 3-Oxooctanoyl-CoA; (S)-Hydroxyhexanoyl-CoA; 3-Oxohexanoyl-CoA; Hexanoyl-CoA; trans-Hex-2-enoyl-CoA; trans-Hexadec-2-enoyl-CoA; trans-Tetradec-2-enoyl-CoA; Decanoyl-CoA; trans-Dec-2-enoyl-CoA; trans-Oct-2-enoyl-CoA; trans,cis-Lauro-2,6-dienoyl-CoA; cis,cis-3,6-Dodecadienoyl-CoA; Long-chain acyl-[acyl-carrier protein]

[Modules complete in this genome]
* beta-Oxidation, acyl-CoA synthesis (M00086)
* beta-Oxidation (M00087)

[Related pathways]
* Citrate cycle (TCA cycle); Fatty acid biosynthesis; Fatty acid elongation; Glycerolipid metabolism; Glyoxylate and dicarboxylate metabolism; Butanoate metabolism
